Organism: Rattus norvegicus (translated from human by orthology)
Evidence: text mining, prediction, high-throughput screens or automatic expansion of pathway diagrams; not curated as such by hand

Text-mined or predicted regulation:
A0A8I5ZMQ8 regulates transcription of [this gene product] [PAZAR, DoRothEA confidence D; PMID 21795385]
Ets1 regulates transcription of [this gene product] [PAZAR, DoRothEA confidence D; PMID 20019798]
Mitf regulates transcription of [this gene product] [PAZAR, DoRothEA confidence D; PMID 21258399]
Transcription factors without a cited paper, each regulates transcription of [this gene product]: A6IHU9, Egr1, Hnf4a, Zfp263 [PAZAR, DoRothEA confidence D]; Prdm14, Zkscan1 [ReMap, DoRothEA confidence D]

Target: Fbxo2
Identifier: A0A8I6A9Y7